detoxification of reactive carbonyls in chloroplasts

Organism: Glycine max
Source: SoyCyc table of 20230103 (computationally predicted pathway/genome database)

Identifier: PWY-6786
Synonyms: detoxification of small reactive electrophile species in chloroplasts
Pathway class: Metabolic Clusters; Detoxification
Linked pathways: (Z)-3-hexanal -> lipid peroxidation; (E)-2-pentenal -> lipid peroxidation; pent-1-en-3-one -> lipid peroxidation; (E)-2-hexenal -> lipd peroxidation; trans-4-hexen-3-one -> lipid peroxidation; but-1-en-3-one -> lipid peroxidation; (Z)-but-2-enal -> lipid peroxidation; acrolein -> lipid peroxidation
Evidence in the reference record: author statement, experimental
References: PMID 21169366, 19616008

Summary (from the reference record of this pathway):
General Background Oxidative stress in plants often occurs in response to biotic and abiotic stresses. The reactive oxygen species that form under oxidative stress can damage numerous biomolecules, including proteins and lipids. The chloroplast, an organelle often subject to oxidative stress, contains a high proportion of linolenic and linoleic acids in its membrane. When these prevalent fatty acids undergo lipid peroxidation, a variety of short-chain carbonyls may be formed. A subset of these, α,β-unsaturated carbonyls, such as acrolein are known to cause damage to cells and tissues. In chloroplasts, this damage can threaten to disrupt to vital process of photosynthesis [PMID 18538576, 19578873, 12694595]. Therefore, several mechnisms for detoxifying these reactive carbonyl compounds are present in chloroplasts [PMID 21169366]. Glutathione-S-transferase (GST)-based modification of toxic compounds is one robust system that is supported by high levels of glutathione in the chloroplast. But, there is evidence that compounds such as acrolein reduce the rate of photosynthesis when glutathione needed for detoxification in not available to allow the function of several Calvin cycle enzymes [PMID 19578873]. The NADPH-dependent set of reactions depicted in this metabolic cluster provide another means for reducing the toxicity of reactive eletrophilic carbonyl compounds in the chloroplast [PMID 21169366, 19616008]. Similar pathways for detoxification are likely to exist in the mitochondria and cytosol, but, they will be carried out by a set of related enzymes present in those compartments [PMID 21169366]. About This Pathway Two different type of enzymatic activities that can be used to minimize the threat posed by reactive carbonyl compounds are shown in this metabolic cluster. AOR acts to reduce the the unsaturated bond on α,β-unsaturated carbonyls, leading to the production of saturated ketones and aldehydes. Although the action of this enzyme is important, it cannot detoxify the whole assortment of reactive carbonyl compounds on its own. First, it does not show strong activity against α,β-unsaturated carbonyls that have more than 5 carbons. Second, the saturated aldehydes produced by AOR can also be dangerous to the plant. Therefore, additional enzymes with over-lapping substrate specificities, namely, a chloroplastic aldo-keto reductase and chloroplastic aldehyde reductase contribute to the protection of this organelle by reducing the carbonyl groups on toxic compounds to yield the corresponding alcohols [PMID 21169366, 19616008].

Steps:
1. acrolein + NADPH + H+ <=> allyl alcohol + NADP+ (EC 1.1.1.54; ALLYL-ALCOHOL-DEHYDROGENASE-RXN)
   enzyme: acrolein aldehyde reductase, encoded by Glyma.12G006800, Glyma.01G102600, Glyma.01G102500, Glyma.01G102900, Glyma.07G137200, Glyma.09G229500, Glyma.03G066800, Glyma.03G070100, Glyma.03G066700, Glyma.03G066600, Glyma.18G187900, Glyma.18G187600
2. acrolein + NADPH + H+ => 1-propanal + NADP+ (EC 1.3.1; RXN-12281)
   no enzyme is linked to this step in the database
3. H+ + methylglyoxal + NADPH => hydroxyacetone + NADP+ (EC 1.1.1.21; RXN0-4281)
   enzyme: methylglyoxal reductase, encoded by Glyma.16G042000, Glyma.20G233000, Glyma.12G006800, Glyma.10G155300, Glyma.01G102600, Glyma.01G102500, Glyma.01G102900, Glyma.07G137200, Glyma.07G258200, Glyma.09G229500, Glyma.09G117300, Glyma.03G241400, Glyma.03G066800, Glyma.03G070100, Glyma.03G066700, Glyma.03G238900, Glyma.03G238800, Glyma.03G066600, Glyma.19G238900, Glyma.18G187900, Glyma.18G187600
4. (Z)-3-hexanal + NADPH + H+ => (Z)-hex-3-en-ol + NADP+ (EC 1.1.1; RXN-12300)
   enzyme: cis-3-hexenal reducatase, encoded by Glyma.16G042000, Glyma.20G233000, Glyma.10G155300, Glyma.07G258200, Glyma.03G241400, Glyma.03G238900, Glyma.03G238800, Glyma.19G238900
5. (E)-2-hexenal + NADPH + H+ => (E)-2-hexenol + NADP+ (EC 1.1.1.2; RXN-12299)
   enzyme: trans-2-hexenal reductase, encoded by Glyma.16G042000, Glyma.20G233000, Glyma.12G006800, Glyma.10G155300, Glyma.01G102600, Glyma.01G102500, Glyma.01G102900, Glyma.07G137200, Glyma.07G258200, Glyma.09G229500, Glyma.09G117300, Glyma.03G241400, Glyma.03G066800, Glyma.03G070100, Glyma.03G066700, Glyma.03G238900, Glyma.03G238800, Glyma.03G066600, Glyma.19G238900, Glyma.18G187900, Glyma.18G187600
6. (E)-2-pentenal + NADPH + H+ => (E)-2-pentenol + NADP+ (EC 1.1.1; RXN-12297)
   enzyme: trans-2-pentenal reductase, encoded by Glyma.16G042000, Glyma.20G233000, Glyma.12G006800, Glyma.10G155300, Glyma.01G102600, Glyma.01G102500, Glyma.01G102900, Glyma.07G137200, Glyma.07G258200, Glyma.09G229500, Glyma.09G117300, Glyma.03G241400, Glyma.03G066800, Glyma.03G070100, Glyma.03G066700, Glyma.03G238900, Glyma.03G238800, Glyma.03G066600, Glyma.19G238900, Glyma.18G187900, Glyma.18G187600
7. trans-4-hexen-3-one + NADPH + H+ => hexan-3-one + NADP+ (EC 1.3.1; RXN-12296)
   no enzyme is linked to this step in the database
8. pent-1-en-3-one + NADPH + H+ => 1-pentan-3-one + NADP+ (EC 1.3.1; RXN-12295)
   no enzyme is linked to this step in the database
9. but-1-en-3-one + NADPH + H+ => butan-2-one + NADP+ (EC 1.3.1; RXN-12293)
   no enzyme is linked to this step in the database
10. (Z)-but-2-enal + NADPH + H+ => 1-butanal + NADP+ (EC 1.3.1; RXN-12292)
   no enzyme is linked to this step in the database

Genes (21): Glyma.12G006800, Glyma.01G102600, Glyma.01G102500, Glyma.01G102900, Glyma.07G137200, Glyma.09G229500, Glyma.03G066800, Glyma.03G070100, Glyma.03G066700, Glyma.03G066600, Glyma.18G187900, Glyma.18G187600, Glyma.16G042000, Glyma.20G233000, Glyma.10G155300, Glyma.07G258200, Glyma.09G117300, Glyma.03G241400, Glyma.03G238900, Glyma.03G238800, Glyma.19G238900
